Receptor: PNPLA2
Organism: Pan troglodytes

Ligands in cell-cell communication lists:
SERPINF1: listed by ConnectomeDB2025; inferred from the human pair; PMID 18191271